L-asparagine biosynthesis in Blautia pseudococcoides

Class: Amino-acid biosynthesis. Proteins placed by automatic annotation (unreviewed entries).

Sub-pathway: L-asparagine from L-aspartate (ammonia route)
Step 1 of 1: aspartate--ammonia ligase (EC 6.3.1.1). Genes: asnA (A4V09_16260, A0A1C7IBX2)
  L-aspartate + NH4(+) + ATP = L-asparagine + AMP + diphosphate + H(+) [RHEA:11372]
